Clusters of the STRING functional association network
Organism: Ornithorhynchus anatinus
Each line gives the genes, then the name.

F7FAA4_ORNAN, C7H6orf132, FAM243A, F6T278_ORNAN, F7A159_ORNAN, CAPSL, CAPS, F6PT94_ORNAN, NFKBIL1, OBI1, EMP1, LMBRD2, LINS1, F7DAA5_ORNAN, JAKMIP2, BNC2, GOLIM4, MDFI, F7BN71_ORNAN, SCEL, F6ZET0_ORNAN, K7EBM0_ORNAN, K7EBT9_ORNAN, K7EFA9_ORNAN -> Mostly uncharacterized, incl. Lines N-terminus, and LMBR1-like membrane protein
F7FAA4_ORNAN, F6T278_ORNAN, CAPSL, CAPS, F6PT94_ORNAN, NFKBIL1, LMBRD2, JAKMIP2, BNC2, K7EFA9_ORNAN -> Mixed, incl. LMBR1-like membrane protein, and FAM101 family
CAPSL, CAPS, LMBRD2, JAKMIP2, K7EFA9_ORNAN -> LMBR1-like membrane protein, and JAKMIP CC3 domain
F7FHI7_ORNAN, F6WX75_ORNAN, POLG2, F7EM04_ORNAN, POLG -> Gamma DNA polymerase complex, and AAA domain
C7H6orf132, OBI1, GOLIM4, F7BN71_ORNAN, SCEL, F6ZET0_ORNAN -> Mixed, incl. Keratinocyte differentiation, and Intra-Golgi traffic
F6Z690_ORNAN, F6Z671_ORNAN, KCNS2, STK32B, SH3RF2, GPR151, F6W1G1_ORNAN, JAKMIP1, JAKMIP3, F7EYH6_ORNAN, K7E875_ORNAN -> Mixed, incl. JAKMIP CC3 domain, and BTB/POZ domain
F6Z690_ORNAN, KCNS2, STK32B, SH3RF2, GPR151 -> Mixed, incl. BTB/POZ domain, and Zinc finger, C3HC4 RING-type
F6W1G1_ORNAN, JAKMIP1, JAKMIP3, F7EYH6_ORNAN, K7E875_ORNAN -> JAKMIP CC3 domain, and Janus kinase and microtubule-interacting protein
F7F3N0_ORNAN, LOC100081277, F6XHN3_ORNAN, F7D1N6_ORNAN, C10orf88, F6SFR1_ORNAN, F7G020_ORNAN, SPIC, ANO4, LMBR1, RNF32, NUB1, THAP5, MCTP2, F6QNZ1_ORNAN, F6PPK5_ORNAN, LOC100083249, TEX9, SNRK, F7FKM6_ORNAN, FAM172A, F7D5U3_ORNAN, F6SZL2_ORNAN, LOC100086502, F6S2C4_ORNAN, STRBP, ANO3, KIAA0100, ZFR, F6VRJ9_ORNAN, LOC100086512, F6QYJ4_ORNAN, F6SL72_ORNAN, F6RL45_ORNAN, MCTP1, CCDC112, K7E943_ORNAN, K7E9P0_ORNAN, K7EDV3_ORNAN, PLAC8L1, K7EHD5_ORNAN -> Mixed, incl. Protein-arginine deiminase (PAD), and DZF domain
F7F3N0_ORNAN, F6XHN3_ORNAN, F7D1N6_ORNAN, F6SFR1_ORNAN, F7G020_ORNAN, SPIC, ANO4, LMBR1, RNF32, NUB1, MCTP2, F6PPK5_ORNAN, SNRK, F7FKM6_ORNAN, FAM172A, F7D5U3_ORNAN, LOC100086502, F6S2C4_ORNAN, ANO3, KIAA0100, F6VRJ9_ORNAN, LOC100086512, F6QYJ4_ORNAN, F6SL72_ORNAN, F6RL45_ORNAN, MCTP1, K7E943_ORNAN, K7E9P0_ORNAN, PLAC8L1, K7EHD5_ORNAN -> Mixed, incl. Protein-arginine deiminase (PAD), and Phosphoribosyltransferase C-terminal
F7F3N0_ORNAN, F6XHN3_ORNAN, SPIC, ANO4, LMBR1, RNF32, NUB1, MCTP2, F6PPK5_ORNAN, SNRK, F7FKM6_ORNAN, FAM172A, F7D5U3_ORNAN, LOC100086502, F6S2C4_ORNAN, ANO3, KIAA0100, F6VRJ9_ORNAN, LOC100086512, MCTP1, PLAC8L1 -> Mostly uncharacterized, incl. Phosphoribosyltransferase C-terminal, and Calcium activated galactosylceramide scrambling
F6XHN3_ORNAN, LMBR1, RNF32, F7FKM6_ORNAN, F6S2C4_ORNAN, KIAA0100, F6VRJ9_ORNAN, MCTP1 -> Mixed, incl. LMBR1-like membrane protein, and Carbohydrate sulfotransferase
F7F3N0_ORNAN, SPIC, ANO4, NUB1, MCTP2, SNRK, F7D5U3_ORNAN, LOC100086502, ANO3, LOC100086512 -> Mixed, incl. Calcium activated galactosylceramide scrambling, and Phosphoribosyltransferase C-terminal
F7F3N0_ORNAN, ANO4, NUB1, MCTP2, SNRK -> Mixed, incl. Phosphoribosyltransferase C-terminal, and Calcium activated galactosylceramide scrambling
F7D1N6_ORNAN, F6SFR1_ORNAN, F7G020_ORNAN, F6QYJ4_ORNAN, F6SL72_ORNAN, K7EHD5_ORNAN -> Protein-arginine deiminase (PAD)
LOC100081277, C10orf88, THAP5, F6QNZ1_ORNAN, LOC100083249, TEX9, F6SZL2_ORNAN, STRBP, ZFR, CCDC112, K7EDV3_ORNAN -> Mixed, incl. DZF domain, and ASCH domain
THAP5, F6SZL2_ORNAN, STRBP, ZFR, K7EDV3_ORNAN -> DZF domain, and The THAP domain is a putative DNA-binding domain (DBD) and probably also binds a zinc ion. It features the conserved C2CH architecture (consensus sequence: Cys - 2-4 residues - Cys - 35-50 residues - Cys - 2 residues - His). Other universal features ...
LOC100081277, C10orf88, F6QNZ1_ORNAN, TEX9, CCDC112 -> Mixed, incl. ASCH domain, and Coiled-coil domain-containing protein CCDC148/CCDC112
F6SW63_ORNAN, ZNF697, F7DG88_ORNAN, F7GET3_ORNAN, F6S2X0_ORNAN, FAM107A, F7FAZ1_ORNAN, F7FAX4_ORNAN, ZNF608, F7DSF4_ORNAN -> Mixed, incl. Neurexophilin/NXPE, and Zinc finger protein 608/609
ZNF697, F6S2X0_ORNAN, FAM107A, ZNF608, F7DSF4_ORNAN -> Zinc finger protein 608/609, and Protein of unknown function (DUF1151)
F6SW63_ORNAN, F7DG88_ORNAN, F7GET3_ORNAN, F7FAZ1_ORNAN, F7FAX4_ORNAN -> Neurexophilin/NXPE, and Nine Cysteines Domain of family 3 GPCR
F7B3L4_ORNAN, F6YMV3_ORNAN, F7E558_ORNAN, F7DSD9_ORNAN, CRLF3, ADAP2, F7C444_ORNAN, F6PVJ5_ORNAN, EVI2A, HYI, GATD3A, F7CXZ0_ORNAN, F7ENL3_ORNAN, F7FXS0_ORNAN, LOC100081056, F6Z6Z9_ORNAN, F7G868_ORNAN, F7F7D8_ORNAN, CPLANE1, FAM81A, F6ZH32_ORNAN, NRROS, F6RAL7_ORNAN, GPR171, SMAP2, SH3YL1, F6REV0_ORNAN, F7FQF0_ORNAN, GLYCTK, F6W835_ORNAN, F7G7P0_ORNAN, F7G5J3_ORNAN, F6Z0W5_ORNAN, K7EBA4_ORNAN, SBK2, BAIAP3, K7EHB4_ORNAN, UNC13D -> Mostly uncharacterized, incl. ADAP, PH domain 2, and NAD+-protein-arginine ADP-ribosyltransferase activity
F7B3L4_ORNAN, F6YMV3_ORNAN, F7DSD9_ORNAN, CRLF3, ADAP2, F7C444_ORNAN, F6PVJ5_ORNAN, EVI2A, HYI, GATD3A, F7CXZ0_ORNAN, F7ENL3_ORNAN, LOC100081056, F6Z6Z9_ORNAN, F7G868_ORNAN, FAM81A, F6ZH32_ORNAN, NRROS, GPR171, SMAP2, SH3YL1, F7FQF0_ORNAN, GLYCTK, F6W835_ORNAN, F7G7P0_ORNAN, F7G5J3_ORNAN, F6Z0W5_ORNAN, K7EBA4_ORNAN, SBK2, BAIAP3, K7EHB4_ORNAN, UNC13D -> Mostly uncharacterized, incl. ADAP, PH domain 2, and Secretory granule maturation
F7B3L4_ORNAN, F6YMV3_ORNAN, F7DSD9_ORNAN, ADAP2, F6PVJ5_ORNAN, EVI2A, F7CXZ0_ORNAN, F7ENL3_ORNAN, F6Z6Z9_ORNAN, F7G868_ORNAN, FAM81A, NRROS, GPR171, SMAP2, SH3YL1, F7G5J3_ORNAN, F6Z0W5_ORNAN, SBK2, K7EHB4_ORNAN -> Mixed, incl. ADAP, PH domain 2, and Protein FAM81
ADAP2, F6PVJ5_ORNAN, EVI2A, F7CXZ0_ORNAN, F7ENL3_ORNAN, F6Z6Z9_ORNAN, F7G868_ORNAN, F7G5J3_ORNAN -> ADAP, PH domain 2, and Kinesin protein 1B
F6QH54_ORNAN, MTERF3, MTERF1, MTPAP, SUPV3L1, F7CXT1_ORNAN, FASTKD2, F6TJJ2_ORNAN, FASTKD1, LRPPRC, SLIRP, K7E9F0_ORNAN, K7EBG1_ORNAN -> Mixed, incl. Regulation of mitochondrial mRNA stability, and Mitochondrial RNA catabolic process
F7DSD9_ORNAN, FAM81A, NRROS, GPR171, SBK2 -> Mixed, incl. Protein FAM81, and Transforming growth factor beta activation
CRLF3, HYI, GATD3A, LOC100081056, F6ZH32_ORNAN, F7FQF0_ORNAN, GLYCTK, F6W835_ORNAN, F7G7P0_ORNAN, K7EBA4_ORNAN, BAIAP3, UNC13D -> Mixed, incl. Secretory granule maturation, and Weibel-Palade body
F6QH54_ORNAN, MTPAP, SUPV3L1, F7CXT1_ORNAN, LRPPRC, SLIRP, K7E9F0_ORNAN -> Mixed, incl. Mitochondrial RNA catabolic process, and Pyrimidine nucleotide binding
CRLF3, HYI, GATD3A, LOC100081056, F6ZH32_ORNAN, GLYCTK, F6W835_ORNAN -> Mixed, incl. Hypoxia induced protein conserved region, and Fructose catabolism
F7FQF0_ORNAN, F7G7P0_ORNAN, K7EBA4_ORNAN, BAIAP3, UNC13D -> Secretory granule maturation, and Weibel-Palade body
ANXA7, TRIM72, F6TDD8_ORNAN, CSMD2, F6SMJ9_ORNAN, F6T2A4_ORNAN, F6SZ46_ORNAN, ANXA11, ANXA6, LCORL, F6PRQ9_ORNAN, ANXA10, F6W7U8_ORNAN, F6R7K0_ORNAN, F6S1U9_ORNAN, LOC100076583, F6SNE7_ORNAN, F6RRT3_ORNAN, F7E328_ORNAN, F6S9Q1_ORNAN, F7FAM3_ORNAN, F7DE22_ORNAN, CSMD1, F6VLG7_ORNAN, F6PVU1_ORNAN, F6VWW3_ORNAN, F6QET8_ORNAN, CSMD3, F6PHJ5_ORNAN, F6PH29_ORNAN, F7D131_ORNAN, F7GD71_ORNAN, F7EID9_ORNAN, F7EQL5_ORNAN, ANXA6-2, F6Y8G8_ORNAN, F6YZL1_ORNAN, F6Y4U6_ORNAN, F6RP69_ORNAN, F6ZKS5_ORNAN, F6YSX2_ORNAN, F6ZJ32_ORNAN, F6YMP9_ORNAN, F6SC30_ORNAN, K7E8B1_ORNAN, K7E8C5_ORNAN, K7E8Z8_ORNAN, FER1L5, K7EAI2_ORNAN, K7EBK7_ORNAN, K7EC06_ORNAN, K7EC84_ORNAN, K7ECH6_ORNAN, K7ED55_ORNAN, LOC103170990, K7EE69_ORNAN, K7EFS4_ORNAN, MYOF, ANXA4 -> Mixed, incl. Annexin, and T-tubule organization
ANXA7, TRIM72, F6TDD8_ORNAN, CSMD2, F6SMJ9_ORNAN, F6SZ46_ORNAN, ANXA11, ANXA6, LCORL, F6PRQ9_ORNAN, ANXA10, F6W7U8_ORNAN, F6R7K0_ORNAN, F6S1U9_ORNAN, LOC100076583, F6SNE7_ORNAN, F6RRT3_ORNAN, F7E328_ORNAN, F6S9Q1_ORNAN, F7FAM3_ORNAN, F7DE22_ORNAN, CSMD1, F6VLG7_ORNAN, F6PVU1_ORNAN, F6VWW3_ORNAN, F6QET8_ORNAN, CSMD3, F6PHJ5_ORNAN, F6PH29_ORNAN, F7D131_ORNAN, F7GD71_ORNAN, F7EQL5_ORNAN, ANXA6-2, F6Y8G8_ORNAN, F6YZL1_ORNAN, F6Y4U6_ORNAN, F6RP69_ORNAN, F6ZKS5_ORNAN, F6YSX2_ORNAN, F6ZJ32_ORNAN, F6SC30_ORNAN, K7E8C5_ORNAN, FER1L5, K7EAI2_ORNAN, K7EBK7_ORNAN, K7EC06_ORNAN, K7EC84_ORNAN, K7ECH6_ORNAN, K7ED55_ORNAN, LOC103170990, K7EE69_ORNAN, K7EFS4_ORNAN, MYOF, ANXA4 -> Mixed, incl. Annexin, and T-tubule organization
ANXA7, TRIM72, F6TDD8_ORNAN, CSMD2, F6SMJ9_ORNAN, ANXA11, ANXA6, LCORL, F6PRQ9_ORNAN, ANXA10, F6W7U8_ORNAN, F6R7K0_ORNAN, F6S1U9_ORNAN, LOC100076583, F6RRT3_ORNAN, F6S9Q1_ORNAN, F7FAM3_ORNAN, F7DE22_ORNAN, CSMD1, F6PVU1_ORNAN, F6VWW3_ORNAN, F6QET8_ORNAN, CSMD3, F6PHJ5_ORNAN, F6PH29_ORNAN, F7D131_ORNAN, F7GD71_ORNAN, F7EQL5_ORNAN, ANXA6-2, F6Y8G8_ORNAN, F6YZL1_ORNAN, F6Y4U6_ORNAN, F6RP69_ORNAN, F6ZKS5_ORNAN, F6YSX2_ORNAN, F6ZJ32_ORNAN, F6SC30_ORNAN, K7E8C5_ORNAN, FER1L5, K7EAI2_ORNAN, K7EBK7_ORNAN, K7EC06_ORNAN, K7EC84_ORNAN, K7ECH6_ORNAN, K7ED55_ORNAN, K7EE69_ORNAN, K7EFS4_ORNAN, MYOF, ANXA4 -> Mixed, incl. Annexin, and T-tubule organization
ANXA7, TRIM72, F6TDD8_ORNAN, CSMD2, F6SMJ9_ORNAN, ANXA11, ANXA6, LCORL, F6PRQ9_ORNAN, ANXA10, F6W7U8_ORNAN, F6R7K0_ORNAN, F6S1U9_ORNAN, LOC100076583, F6S9Q1_ORNAN, F7FAM3_ORNAN, F7DE22_ORNAN, CSMD1, F6PVU1_ORNAN, F6VWW3_ORNAN, F6QET8_ORNAN, CSMD3, F7D131_ORNAN, F7GD71_ORNAN, F7EQL5_ORNAN, ANXA6-2, F6Y8G8_ORNAN, F6YZL1_ORNAN, F6Y4U6_ORNAN, F6RP69_ORNAN, F6YSX2_ORNAN, F6ZJ32_ORNAN, F6SC30_ORNAN, K7E8C5_ORNAN, FER1L5, K7EAI2_ORNAN, K7EBK7_ORNAN, K7EC06_ORNAN, K7ECH6_ORNAN, K7ED55_ORNAN, K7EE69_ORNAN, K7EFS4_ORNAN, MYOF, ANXA4 -> Mixed, incl. Annexin, and T-tubule organization
ANXA7, TRIM72, F6TDD8_ORNAN, CSMD2, F6SMJ9_ORNAN, ANXA11, ANXA6, LCORL, ANXA10, F6W7U8_ORNAN, F6R7K0_ORNAN, F6S1U9_ORNAN, LOC100076583, F6S9Q1_ORNAN, F7FAM3_ORNAN, F7DE22_ORNAN, CSMD1, F6PVU1_ORNAN, F6QET8_ORNAN, CSMD3, F7D131_ORNAN, ANXA6-2, F6Y8G8_ORNAN, F6YZL1_ORNAN, F6Y4U6_ORNAN, F6YSX2_ORNAN, F6SC30_ORNAN, K7E8C5_ORNAN, FER1L5, K7EBK7_ORNAN, K7ECH6_ORNAN, K7ED55_ORNAN, K7EE69_ORNAN, K7EFS4_ORNAN, MYOF, ANXA4 -> Mixed, incl. Annexin, and T-tubule organization
ANXA7, TRIM72, F6TDD8_ORNAN, F6SMJ9_ORNAN, ANXA11, ANXA6, LCORL, ANXA10, F6W7U8_ORNAN, F6R7K0_ORNAN, LOC100076583, F6S9Q1_ORNAN, F6PVU1_ORNAN, F6QET8_ORNAN, F7D131_ORNAN, ANXA6-2, F6Y8G8_ORNAN, F6YZL1_ORNAN, F6Y4U6_ORNAN, F6YSX2_ORNAN, FER1L5, K7EE69_ORNAN, K7EFS4_ORNAN, MYOF, ANXA4 -> Annexin, and T-tubule organization
ANXA7, TRIM72, ANXA6, F6W7U8_ORNAN, F6R7K0_ORNAN, LOC100076583, F6S9Q1_ORNAN, F6PVU1_ORNAN, F6QET8_ORNAN, F7D131_ORNAN, F6Y8G8_ORNAN, F6YZL1_ORNAN, FER1L5, MYOF -> T-tubule organization, and Annexin
ANXA7, TRIM72, ANXA6, F6W7U8_ORNAN, LOC100076583, F6S9Q1_ORNAN, FER1L5 -> Annexin, and Ferlin A-domain
F6R7K0_ORNAN, F6QET8_ORNAN, F7D131_ORNAN, F6Y8G8_ORNAN, MYOF -> T-tubule organization
